ammonium transport

Organism: Panicum hallii
Source: PhalliiCyc enzyme list, placed on PMN pathways by enzyme name (computationally predicted pathway/genome database)

Identifier: PWY-5986
Pathway class: Nitrogen Compound Metabolism; Transport
Evidence in the reference record: experimental
References: PMID 17026539

Summary (from the reference record of this pathway):
Ammonium transport is necessary to transport ammonium from the soil into the root plasma. They play a role in making available ammonium for several metabolic processes, like the conversion of glycine to serine in the photorespiratory nitrogen cycle, deamination of pheylalanine, and degradation of amino acids. The protonated form of ammonium is the one that is available from the soil. It is common in the cytosol, mitochondria, vacoules and in the phloem and xylem of plants. Physiological studies have shown that there are two types of ammonium transporters, HAT and LAT i.e high and low affinity transporters in plants [PMID 1261225]. The expression of these transporters in shoots and roots indicate that they could be involved in intracellular transport within the plant in addition to transporting ammonium from the soil across the root plasma membrane [PMID 14701935]. These are transmembrane proteins belonging to ammonium transporter/methylamine permease/rhesus (AMT/MEP/Rh) protein family, present in all organisms [PMID 17026539].

Reaction steps:
1. ammonium [out] => ammonium [in]
   enzyme: ammonium transporter, encoded by Pahal.5G075400, Pahal.3G245400, Pahal.9G087800

Genes (3): Pahal.5G075400, Pahal.3G245400, Pahal.9G087800
